Methionine Metabolism in Arthrobacter woluwensis DSM 10495
Subsystem of EMBL GEMs Arthrobacter woluwensis DSM 10495, a genome-scale metabolic model of Arthrobacter woluwensis DSM 10495. It holds 17 reactions and 14 genes.
The model file names no subsystems; reactions are grouped by the subsystem or pathway that their identifiers have in BiGG, VMH, KEGG or MetaCyc, so a group may be only a fragment of its pathway.

1. Homoserine O trans acetylase (HSERTA), EC 2.3.1.31
   Acetyl-CoA + L-Homoserine ⇌ Coenzyme A + O Acetyl L homoserine  (cytosol)
   Genes: WP_082724205.1

2. O acetylhomoserine  thiol  lyase (AHSERL2), EC 2.5.1.49
   Hydrogen sulfide + O Acetyl L homoserine → Acetate + H+ + L-Homocysteine  (cytosol)

3. Adenosylhomocysteinase (AHCi), EC 3.3.1.1
   S-Adenosyl-L-homocysteine + H2O ⇌ Adenosine + L-Homocysteine  (cytosol)
   Genes: WP_066214595.1

4. Cystathionine beta synthase (CYSTS), EC 4.2.1.22
   L-Homocysteine + L-Serine → L-Cystathionine + H2O  (cytosol)
   Genes: WP_066211716.1

5. Cystathionine b-lyase (CYSTL), EC 4.4.1.8
   L-Cystathionine + H2O → L-Homocysteine + Ammonium + Pyruvate  (cytosol)
   Genes: WP_066215128.1

6. Homocysteine S-methyltransferase (HCYSMT), EC 2.1.1.10
   S-Adenosyl-L-methionine + L-Homocysteine → S-Adenosyl-L-homocysteine + H+ + L-Methionine  (cytosol)
   Genes: WP_066214190.1 or WP_082724058.1

7. Cytosine 5 methyltransferase (CYTOM), EC 2.1.1.37
   S-Adenosyl-L-methionine + Cytosine ⇌ S-Adenosyl-L-homocysteine + H+ + 5-Methylcytosine  (cytosol)

8. Methionine adenosyltransferase (METAT), EC 2.5.1.6
   ATP + H2O + L-Methionine → S-Adenosyl-L-methionine + Phosphate + Diphosphate  (cytosol)
   Genes: WP_066212661.1

9. Methionine oxidation (spontaneous) (METOX1s)
   Hydrogen peroxide + L-Methionine → H2O + L-Methionine Sulfoxide  (cytosol)
   Genes: none (spontaneous)

10. L-methionine-S-oxide reductase (METSOXR1), EC 1.8.4.14
   L-Methionine Sulfoxide + Reduced thioredoxin → H2O + L-Methionine + Oxidized thioredoxin  (cytosol)
   Genes: WP_066210594.1 or (WP_066210594.1 and WP_066211737.1) or (WP_066210594.1 and WP_066213587.1)

11. Methionine oxidation 2 (spontaneous) (METOX2s)
   Hydrogen peroxide + L-Methionine → H2O + L-methionine-R-sulfoxide  (cytosol)
   Genes: none (spontaneous)

12. L-methionine-R-sulfoxide reductase (METSOXR2), EC 1.8.4.14
   L-methionine-R-sulfoxide + Reduced thioredoxin → H2O + L-Methionine + Oxidized thioredoxin  (cytosol)
   Genes: WP_066212314.1

13. Homocysteine Methyltransferase (HCYSMT2), EC 2.1.1.10
   L-Homocysteine + S-Methyl-L-methionine → H+ + 2 L-Methionine  (cytosol)
   Genes: WP_066214190.1

14. Methionine synthase (METS), EC 2.1.1.13
   5-Methyltetrahydrofolate + L-Homocysteine → H+ + L-Methionine + 5,6,7,8-Tetrahydrofolate  (cytosol)
   Genes: WP_066215636.1

15. Homoserine O-succinyltransferase (HSST), EC 2.3.1.46
   L-Homoserine + Succinyl-CoA → Coenzyme A + O-Succinyl-L-homoserine  (cytosol)

16. O-succinylhomoserine lyase (L-cysteine) (SHSL1), EC 2.5.1.48
   L-Cysteine + O-Succinyl-L-homoserine → L-Cystathionine + H+ + Succinate  (cytosol)
   Genes: WP_066211715.1 and WP_066216091.1

17. O succinylhomoserine lyase  elimination   reversible (SHSL4r), EC 4.2.99.9
   H2O + O-Succinyl-L-homoserine → 2-Oxobutanoate + H+ + Ammonium + Succinate  (cytosol)
   Genes: WP_066211715.1 and WP_066216091.1

Genes: WP_066214595.1, WP_066215128.1, WP_066211716.1, WP_066214190.1, WP_082724058.1, WP_082724205.1, WP_066212661.1, WP_066215636.1, WP_066210594.1, WP_066211737.1, WP_066213587.1, WP_066212314.1, WP_066211715.1, WP_066216091.1